70348.3 (emmamglass/ProbioticsAndWomensHealth): C5-Branched dibasic acid metabolism
Organism: Acinetobacter dispersus
3 reactions and 3 genes.
The model file names no subsystems; reactions are grouped by the subsystem or pathway that their identifiers have in BiGG, VMH, KEGG or MetaCyc, so a group may be only a fragment of its pathway.
Identifiers like bgo:BM43_2915 are KEGG genes, often of other species, which seem to stand in for this genome's matching genes.

reaction | equation | compartment | EC | gene rule | PMID
Succinyl-CoA:citramalate CoA-transferase | S-Citramalate + Succinyl-CoA <-> L-Citramalyl-CoA + Succinate | cytosol | 2.8.3.7 | bgo:BM43_2915 | -
Succinyl-CoA:citramalate CoA-transferase | Itaconate + Succinyl-CoA <-> Itaconyl-CoA + Succinate | cytosol | 2.8.3.20, 2.8.3.7 | bgo:BM43_2915 | -
Itaconate--CoA ligase (ADP-forming) | ATP + CoA + Itaconate <-> ADP + Phosphate + Itaconyl-CoA | cytosol | 6.2.1.5 | acal:BUM88_15560 or acal:BUM88_15555 | -